Riboflavin biosynthesis in Bacteroides coprosuis DSM 18011

Class: Cofactor biosynthesis. Proteins placed by automatic annotation (unreviewed entries).

Sub-pathway: 2-hydroxy-3-oxobutyl phosphate from D-ribulose 5-phosphate
Step 1 of 1: 3,4-dihydroxy-2-butanone-4-phosphate synthase (EC 4.1.99.12); GTP cyclohydrolase II (EC 3.5.4.25). Genes: ribBA (Bcop_0631, F3ZSB2)
  D-ribulose 5-phosphate = (2S)-2-hydroxy-3-oxobutyl phosphate + formate + H(+) [RHEA:18457]
  GTP + 4 H2O = 2,5-diamino-6-hydroxy-4-(5-phosphoribosylamino)-pyrimidine + formate + 2 phosphate + 3 H(+) [RHEA:23704]

Sub-pathway: 5-amino-6-(D-ribitylamino)uracil from GTP
Step 2 of 4: diaminohydroxyphosphoribosylaminopyrimidine deaminase (EC 3.5.4.26); 5-amino-6-(5-phosphoribosylamino)uracil reductase (EC 1.1.1.193). Genes: Bcop_0600 (F3ZS12)
  2,5-diamino-6-hydroxy-4-(5-phosphoribosylamino)-pyrimidine + H2O + H(+) = 5-amino-6-(5-phospho-D-ribosylamino)uracil + NH4(+) [RHEA:21868]
  5-amino-6-(5-phospho-D-ribitylamino)uracil + NADP(+) = 5-amino-6-(5-phospho-D-ribosylamino)uracil + NADPH + H(+) [RHEA:17845]

Sub-pathway: riboflavin from 2-hydroxy-3-oxobutyl phosphate and 5-amino-6-(D-ribitylamino)uracil
Step 1 of 2: 6,7-dimethyl-8-ribityllumazine synthase (EC 2.5.1.78). Genes: ribH (Bcop_0935, F3ZU41)
  (2S)-2-hydroxy-3-oxobutyl phosphate + 5-amino-6-(D-ribitylamino)uracil = 6,7-dimethyl-8-(1-D-ribityl)lumazine + phosphate + 2 H2O + H(+) [RHEA:26152]
